Heme O biosynthesis in Rivibacter subsaxonicus

Class: Porphyrin-containing compound metabolism. Proteins placed by automatic annotation (unreviewed entries).

Sub-pathway: heme O from protoheme
Step 1 of 1: heme o synthase (EC 2.5.1.141). Genes: ctaB (EV670_2958, A0A4Q7VGR6)
  heme b + (2E,6E)-farnesyl diphosphate + H2O = Fe(II)-heme o + diphosphate [RHEA:28070]
